Inorganic Ion Transport and Metabolism in Leptolyngbya boryana dg5
Subsystem of EMBL GEMs Leptolyngbya boryana dg5, a genome-scale metabolic model of Leptolyngbya boryana dg5. It holds 32 reactions and 37 genes.
The model file names no subsystems; reactions are grouped by the subsystem or pathway that their identifiers have in BiGG, VMH, KEGG or MetaCyc, so a group may be only a fragment of its pathway.

1. Calcium (Ca+2) transport out via proton antiport (periplasm)
   Calcium [cytosol] + H+ [periplasm] -> H+ [cytosol] + Calcium [periplasm]
   Genes: WP_017291033.1

2. Chloride transport out via proton antiport (2:1) (periplasm)
   H+ [cytosol] + 2 Chloride [periplasm] -> 2 Chloride [cytosol] + H+ [periplasm]
   Genes: WP_017287036.1 or WP_017290001.1

3. Copper transport in via permease (no H+)
   Cu2+ [periplasm] -> Cu2+ [cytosol]
   Genes: WP_017289568.1

4. FMNH2-dependent monooxygenase, EC 1.14.14.5
   Reduced FMN + Isethionic acid + O2 -> FMN + Glycolaldehyde + H+ + H2O + Sulfite  (cytosol)
   Genes: WP_017290786.1

5. FMNH2-dependent monooxygenase (methanesulfonate), EC 1.14.14.5
   Reduced FMN + Methanesulfonate + O2 -> Formaldehyde + FMN + H+ + H2O + Sulfite  (cytosol)
   Genes: WP_017290786.1

6. FMNH2-dependent monooxygenase (ethanesulfonate)
   Ethanesulfonate + Reduced FMN + O2 -> Acetaldehyde + FMN + H+ + H2O + Sulfite  (cytosol)
   Genes: WP_017290786.1

7. FMNH2-dependent monooxygenase (butanesulfonate), EC 1.14.14.5
   Butanesulfonate + Reduced FMN + O2 -> Butanal + FMN + H+ + H2O + Sulfite  (cytosol)
   Genes: WP_017290786.1

8. FMNH2-dependent monooxygenase (sulfoacetate)
   Reduced FMN + O2 + Sulfoacetate -> FMN + Glyoxylate + H+ + H2O + Sulfite  (cytosol)
   Genes: WP_017290786.1

9. Enterochelin transport (secretion periplasm)
   Enterochelin [periplasm] + H+ [periplasm] -> H+ [cytosol] + Enterochelin [extracellular space]
   Genes: WP_017288972.1

10. Magnesium (Mg+2) ABC transporter (ubtake, periplasm), EC 3.6.3.2
   ATP [cytosol] + H2O [cytosol] + Magnesium [periplasm] -> ADP [cytosol] + H+ [cytosol] + Magnesium [cytosol] + Phosphate [cytosol]
   Genes: WP_017286534.1 or WP_017286905.1 or WP_017288498.1

11. Sodium transport out via proton antiport (cytoplasm to periplasm)
   Sodium [cytosol] + H+ [periplasm] -> H+ [cytosol] + Sodium [periplasm]
   Genes: WP_017288249.1 or WP_017288495.1 or WP_017289509.1 or WP_017290626.1 or WP_017290635.1

12. Ammonia reversible transport (periplasm)
   Ammonium [periplasm] <-> Ammonium [cytosol]
   Genes: WP_026148505.1 (can also be spontaneous)

13. O2 transport via diffusion (periplasm)
   O2 [periplasm] <-> O2 [cytosol]
   Genes: none (spontaneous)

14. Phosphate transport via ABC system (uptake, periplasm), EC 3.6.3.27
   ATP [cytosol] + H2O [cytosol] + Phosphate [periplasm] -> ADP [cytosol] + H+ [cytosol] + 2 Phosphate [cytosol]
   Genes: (WP_017289068.1 and WP_017289070.1 and WP_017289071.1 and WP_017289072.1) or (WP_017289070.1 and WP_017289071.1 and WP_017289072.1 and WP_036046687.1)

15. Sulfate transport via ABC system (periplasm), EC 3.6.3.25
   ATP [cytosol] + H2O [cytosol] + Sulfate [periplasm] -> ADP [cytosol] + H+ [cytosol] + Phosphate [cytosol] + Sulfate [cytosol]
   Genes: WP_017287592.1 and WP_017290793.1 and WP_017290798.1 and WP_017290890.1

16. Cadmium (Cd+2) transport out via proton antiport (periplasm)
   Cadmium [cytosol] + H+ [periplasm] -> H+ [cytosol] + Cadmium [periplasm]
   Genes: WP_017288275.1 or WP_017289828.1 or WP_017291223.1

17. Cadmium (+2) transport in via permease (no H+)
   Cadmium [periplasm] -> Cadmium [cytosol]
   Genes: WP_017289568.1

18. Cobalt (Co+2) transport out via proton antiport (periplasm)
   Co2+ [cytosol] + H+ [periplasm] -> H+ [cytosol] + Co2+ [periplasm]
   Genes: WP_017288275.1 or WP_017289828.1 or WP_017291223.1

19. Cobalt transport in via permease (no H+)
   Co2+ [periplasm] -> Co2+ [cytosol]
   Genes: WP_017289568.1

20. Iron (II) transport via ABC system (periplasm)
   ATP [cytosol] + H2O [cytosol] + Fe2+ [periplasm] -> ADP [cytosol] + Fe2+ [cytosol] + H+ [cytosol] + Phosphate [cytosol]
   Genes: WP_017288138.1

21. Iron (Fe+2) transport out via proton antiport (periplasm)
   Fe2+ [cytosol] + H+ [periplasm] -> H+ [cytosol] + Fe2+ [periplasm]
   Genes: WP_017291223.1

22. Iron (+2) transport in via permease (no H+)
   Fe2+ [periplasm] -> Fe2+ [cytosol]
   Genes: WP_017289568.1

23. Ferroxidase, EC 1.16.3.1
   4 Fe2+ + 4 H+ + O2 -> 4 Fe3+ + 2 H2O  (periplasm)

24. Iron (III) transport via ABC system (periplasm to cytoplasm), EC 3.6.3.30
   ATP [cytosol] + H2O [cytosol] + Fe3+ [periplasm] -> ADP [cytosol] + Fe3+ [cytosol] + H+ [cytosol] + Phosphate [cytosol]
   Genes: WP_017285894.1 and WP_017287649.1 and WP_017287650.1

25. Potassium transport in via proton symport (periplasm)
   H+ [periplasm] + Potassium [periplasm] -> H+ [cytosol] + Potassium [cytosol]
   Genes: WP_017286061.1 or WP_017291074.1 or (WP_017288781.1 and WP_017288782.1 and WP_017288895.1)

26. Potassium transport out via proton antiport (periplasm)
   Potassium [cytosol] + H+ [periplasm] -> H+ [cytosol] + Potassium [periplasm]
   Genes: WP_017288069.1

27. Manganese (Mn+2) transport out via proton antiport (periplasm)
   Mn2+ [cytosol] + H+ [periplasm] -> H+ [cytosol] + Mn2+ [periplasm]
   Genes: WP_017288275.1 or WP_017289828.1 or WP_017291223.1

28. Manganese transport in via permease (no H+)
   Mn2+ [periplasm] -> Mn2+ [cytosol]
   Genes: WP_017289568.1

29. Nickle (Ni+2) transport out via proton antiport (periplasm)
   Nickel [cytosol] + H+ [periplasm] -> H+ [cytosol] + Nickel [periplasm]
   Genes: WP_017288275.1 or WP_017289828.1 or WP_017291223.1

30. Nickel (+2) transport in via permease (no H+)
   Nickel [periplasm] -> Nickel [cytosol]

31. Zinc (Zn+2) transport out via proton antiport (periplasm)
   Zinc [cytosol] + H+ [periplasm] -> H+ [cytosol] + Zinc [periplasm]
   Genes: WP_017288275.1 or WP_017289828.1 or WP_017291223.1

32. Zinc transport in via permease (no H+)
   Zinc [periplasm] -> Zinc [cytosol]
   Genes: WP_017289568.1